# Rsa1.0_05517.1_g00002.1 targets

Organism: Raphanus sativus
Source: PlantRegMap
Method: promoter motif matches that lie in conserved elements or pass the FunTFBS conservation filter

Targets with a functional binding site (FunTFBS) (34):
Rsa1.0_00017.1_g00026.1, Rsa1.0_00019.1_g00003.1, Rsa1.0_00019.1_g00004.1, Rsa1.0_00042.1_g00001.1, Rsa1.0_00101.1_g00005.1, Rsa1.0_00111.1_g00006.1, Rsa1.0_00112.1_g00007.1, Rsa1.0_00116.1_g00014.1, Rsa1.0_00139.1_g00014.1, Rsa1.0_00313.1_g00016.1, Rsa1.0_00502.1_g00006.1, Rsa1.0_00859.1_g00007.1, Rsa1.0_00935.1_g00003.1, Rsa1.0_01238.1_g00002.1, Rsa1.0_01322.1_g00003.1, Rsa1.0_01327.1_g00011.1, Rsa1.0_01327.1_g00012.1, Rsa1.0_01430.1_g00008.1, Rsa1.0_01471.1_g00004.1, Rsa1.0_01493.1_g00003.1, Rsa1.0_01576.1_g00002.1, Rsa1.0_01626.1_g00002.1, Rsa1.0_01815.1_g00006.1, Rsa1.0_02405.1_g00001.1, Rsa1.0_02515.1_g00001.1,
Rsa1.0_02621.1_g00009.1, Rsa1.0_03053.1_g00005.1, Rsa1.0_03325.1_g00001.1, Rsa1.0_03342.1_g00004.1, Rsa1.0_03342.1_g00005.1, Rsa1.0_04098.1_g00001.1, Rsa1.0_04126.1_g00002.1, Rsa1.0_04182.1_g00003.1, Rsa1.0_04714.1_g00005.1

Targets with a motif in a conserved element (227):
Rsa1.0_00002.1_g00034.1, Rsa1.0_00002.1_g00081.1, Rsa1.0_00004.1_g00007.1, Rsa1.0_00009.1_g00012.1, Rsa1.0_00010.1_g00015.1, Rsa1.0_00016.1_g00037.1, Rsa1.0_00017.1_g00131.1, Rsa1.0_00021.1_g00034.1, Rsa1.0_00023.1_g00012.1, Rsa1.0_00023.1_g00013.1, Rsa1.0_00026.1_g00057.1, Rsa1.0_00027.1_g00005.1, Rsa1.0_00033.1_g00044.1, Rsa1.0_00033.1_g00056.1, Rsa1.0_00055.1_g00070.1, Rsa1.0_00065.1_g00008.1, Rsa1.0_00066.1_g00008.1, Rsa1.0_00067.1_g00069.1, Rsa1.0_00068.1_g00009.1, Rsa1.0_00070.1_g00010.1, Rsa1.0_00075.1_g00025.1, Rsa1.0_00080.1_g00006.1, Rsa1.0_00089.1_g00030.1, Rsa1.0_00089.1_g00058.1, Rsa1.0_00093.1_g00050.1,
Rsa1.0_00094.1_g00023.1, Rsa1.0_00094.1_g00024.1, Rsa1.0_00101.1_g00039.1, Rsa1.0_00106.1_g00007.1, Rsa1.0_00107.1_g00059.1, Rsa1.0_00111.1_g00049.1, Rsa1.0_00116.1_g00034.1, Rsa1.0_00119.1_g00016.1, Rsa1.0_00119.1_g00053.1, Rsa1.0_00120.1_g00028.1, Rsa1.0_00122.1_g00002.1, Rsa1.0_00123.1_g00052.1, Rsa1.0_00139.1_g00019.1, Rsa1.0_00139.1_g00021.1, Rsa1.0_00152.1_g00039.1, Rsa1.0_00161.1_g00030.1, Rsa1.0_00164.1_g00012.1, Rsa1.0_00167.1_g00009.1, Rsa1.0_00169.1_g00013.1, Rsa1.0_00179.1_g00014.1, Rsa1.0_00179.1_g00016.1, Rsa1.0_00182.1_g00004.1, Rsa1.0_00192.1_g00017.1, Rsa1.0_00192.1_g00018.1, Rsa1.0_00195.1_g00020.1,
Rsa1.0_00196.1_g00018.1, Rsa1.0_00198.1_g00012.1, Rsa1.0_00205.1_g00036.1, Rsa1.0_00211.1_g00032.1, Rsa1.0_00215.1_g00032.1, Rsa1.0_00216.1_g00007.1, Rsa1.0_00226.1_g00009.1, Rsa1.0_00243.1_g00006.1, Rsa1.0_00243.1_g00007.1, Rsa1.0_00259.1_g00016.1, Rsa1.0_00262.1_g00007.1, Rsa1.0_00273.1_g00025.1, Rsa1.0_00285.1_g00003.1, Rsa1.0_00289.1_g00009.1, Rsa1.0_00292.1_g00015.1, Rsa1.0_00314.1_g00004.1, Rsa1.0_00323.1_g00014.1, Rsa1.0_00329.1_g00016.1, Rsa1.0_00359.1_g00009.1, Rsa1.0_00361.1_g00013.1, Rsa1.0_00364.1_g00010.1, Rsa1.0_00366.1_g00002.1, Rsa1.0_00374.1_g00021.1, Rsa1.0_00377.1_g00013.1, Rsa1.0_00385.1_g00014.1,
Rsa1.0_00394.1_g00022.1, Rsa1.0_00414.1_g00024.1, Rsa1.0_00423.1_g00014.1, Rsa1.0_00465.1_g00001.1, Rsa1.0_00476.1_g00043.1, Rsa1.0_00484.1_g00012.1, Rsa1.0_00493.1_g00013.1, Rsa1.0_00498.1_g00012.1, Rsa1.0_00510.1_g00013.1, Rsa1.0_00531.1_g00006.1, Rsa1.0_00543.1_g00014.1, Rsa1.0_00565.1_g00008.1, Rsa1.0_00583.1_g00001.1, Rsa1.0_00585.1_g00013.1, Rsa1.0_00589.1_g00012.1, Rsa1.0_00612.1_g00014.1, Rsa1.0_00612.1_g00015.1, Rsa1.0_00628.1_g00003.1, Rsa1.0_00646.1_g00003.1, Rsa1.0_00657.1_g00008.1, Rsa1.0_00676.1_g00003.1, Rsa1.0_00679.1_g00009.1, Rsa1.0_00700.1_g00008.1, Rsa1.0_00727.1_g00012.1, Rsa1.0_00737.1_g00012.1,
Rsa1.0_00745.1_g00004.1, Rsa1.0_00773.1_g00018.1, Rsa1.0_00773.1_g00019.1, Rsa1.0_00816.1_g00034.1, Rsa1.0_00838.1_g00008.1, Rsa1.0_00842.1_g00002.1, Rsa1.0_00877.1_g00001.1, Rsa1.0_00877.1_g00007.1, Rsa1.0_00878.1_g00001.1, Rsa1.0_00931.1_g00004.1, Rsa1.0_00940.1_g00002.1, Rsa1.0_00946.1_g00003.1, Rsa1.0_00969.1_g00001.1, Rsa1.0_00970.1_g00008.1, Rsa1.0_00975.1_g00007.1, Rsa1.0_01032.1_g00005.1, Rsa1.0_01032.1_g00006.1, Rsa1.0_01085.1_g00006.1, Rsa1.0_01085.1_g00007.1, Rsa1.0_01091.1_g00003.1, Rsa1.0_01100.1_g00005.1, Rsa1.0_01138.1_g00006.1, Rsa1.0_01154.1_g00005.1, Rsa1.0_01154.1_g00006.1, Rsa1.0_01173.1_g00009.1,
Rsa1.0_01198.1_g00003.1, Rsa1.0_01214.1_g00002.1, Rsa1.0_01220.1_g00019.1, Rsa1.0_01227.1_g00002.1, Rsa1.0_01273.1_g00003.1, Rsa1.0_01273.1_g00007.1, Rsa1.0_01321.1_g00003.1, Rsa1.0_01376.1_g00005.1, Rsa1.0_01425.1_g00009.1, Rsa1.0_01451.1_g00001.1, Rsa1.0_01472.1_g00008.1, Rsa1.0_01518.1_g00010.1, Rsa1.0_01518.1_g00011.1, Rsa1.0_01544.1_g00005.1, Rsa1.0_01545.1_g00008.1, Rsa1.0_01565.1_g00005.1, Rsa1.0_01565.1_g00006.1, Rsa1.0_01598.1_g00003.1, Rsa1.0_01604.1_g00001.1, Rsa1.0_01631.1_g00003.1, Rsa1.0_01669.1_g00003.1, Rsa1.0_01689.1_g00004.1, Rsa1.0_01692.1_g00003.1, Rsa1.0_01712.1_g00006.1, Rsa1.0_01712.1_g00007.1,
Rsa1.0_01715.1_g00002.1, Rsa1.0_01730.1_g00002.1, Rsa1.0_01751.1_g00006.1, Rsa1.0_01822.1_g00005.1, Rsa1.0_01881.1_g00004.1, Rsa1.0_01898.1_g00007.1, Rsa1.0_01971.1_g00002.1, Rsa1.0_01977.1_g00005.1, Rsa1.0_01983.1_g00006.1, Rsa1.0_01986.1_g00006.1, Rsa1.0_01991.1_g00003.1, Rsa1.0_02070.1_g00005.1, Rsa1.0_02074.1_g00007.1, Rsa1.0_02085.1_g00005.1, Rsa1.0_02092.1_g00004.1, Rsa1.0_02092.1_g00005.1, Rsa1.0_02139.1_g00008.1, Rsa1.0_02174.1_g00001.1, Rsa1.0_02277.1_g00003.1, Rsa1.0_02349.1_g00005.1, Rsa1.0_02421.1_g00001.1, Rsa1.0_02513.1_g00004.1, Rsa1.0_02536.1_g00005.1, Rsa1.0_02625.1_g00006.1, Rsa1.0_02696.1_g00006.1,
Rsa1.0_02700.1_g00005.1, Rsa1.0_02722.1_g00004.1, Rsa1.0_02835.1_g00002.1, Rsa1.0_02858.1_g00007.1, Rsa1.0_02927.1_g00003.1, Rsa1.0_02978.1_g00006.1, Rsa1.0_02979.1_g00004.1, Rsa1.0_03039.1_g00003.1, Rsa1.0_03044.1_g00001.1, Rsa1.0_03070.1_g00004.1, Rsa1.0_03070.1_g00005.1, Rsa1.0_03234.1_g00005.1, Rsa1.0_03253.1_g00003.1, Rsa1.0_03257.1_g00001.1, Rsa1.0_03290.1_g00002.1, Rsa1.0_03290.1_g00003.1, Rsa1.0_03354.1_g00005.1, Rsa1.0_03381.1_g00004.1, Rsa1.0_03416.1_g00002.1, Rsa1.0_03521.1_g00004.1, Rsa1.0_03775.1_g00002.1, Rsa1.0_03862.1_g00002.1, Rsa1.0_03947.1_g00001.1, Rsa1.0_03959.1_g00001.1, Rsa1.0_03964.1_g00001.1,
Rsa1.0_04005.1_g00003.1, Rsa1.0_04073.1_g00002.1, Rsa1.0_04402.1_g00001.1, Rsa1.0_04510.1_g00003.1, Rsa1.0_04583.1_g00002.1, Rsa1.0_04583.1_g00003.1, Rsa1.0_04790.1_g00002.1, Rsa1.0_04935.1_g00002.1, Rsa1.0_05189.1_g00002.1, Rsa1.0_05204.1_g00001.1, Rsa1.0_05241.1_g00003.1, Rsa1.0_05280.1_g00005.1, Rsa1.0_05501.1_g00002.1, Rsa1.0_05523.1_g00002.1, Rsa1.0_05561.1_g00002.1, Rsa1.0_05743.1_g00001.1, Rsa1.0_06061.1_g00001.1, Rsa1.0_06061.1_g00002.1, Rsa1.0_06158.1_g00003.1, Rsa1.0_06208.1_g00002.1, Rsa1.0_06213.1_g00004.1, Rsa1.0_06288.1_g00004.1, Rsa1.0_06301.1_g00002.1, Rsa1.0_06337.1_g00001.1, Rsa1.0_06349.1_g00001.1,
Rsa1.0_06497.1_g00001.1, Rsa1.0_06710.1_g00001.1
